Urea cycle in Botryotinia convoluta

Class: Nitrogen metabolism. Proteins placed by automatic annotation (unreviewed entries).

Sub-pathway: L-ornithine and urea from L-arginine
Step 1 of 1: arginase (EC 3.5.3.1). Genes: BCON_0097g00330 (A0A4Z1I156)
  L-arginine + H2O = urea + L-ornithine [RHEA:20569]
